EMBL GEMs Xanthomonas gardneri ICMP7383: Oxidative Phosphorylation
Organism: Xanthomonas gardneri ICMP7383
20 reactions and 37 genes.
The model file names no subsystems; reactions are grouped by the subsystem or pathway that their identifiers have in BiGG, VMH, KEGG or MetaCyc, so a group may be only a fragment of its pathway.

1. ATP synthase (four protons for one ATP) (periplasm), EC 3.6.3.14
   ADP [cytosol] + Phosphate [cytosol] + 4 H+ [periplasm] → ATP [cytosol] + 3 H+ [cytosol] + H2O [cytosol]
   Genes: atpE [WP_002814105_1] and atpB [WP_006450422_1] and XJ27_RS12855 [WP_006450423_1] and WP_006450424.1 and atpG [WP_006450426_1] and atpD [WP_006450427_1] and XJ27_RS12830 [WP_006450428_1] and WP_074056589.1

2. Cytochrome oxidase bd (ubiquinol-8: 2 protons) (periplasm)
   2 H+ [cytosol] + 0.5 O2 [cytosol] + Ubiquinol-8 [cytosol] → H2O [cytosol] + Ubiquinone-8 [cytosol] + 2 H+ [periplasm]
   Genes: XJ27_RS05950 [WP_006451261_1] and WP_074057360.1

3. Cytochrome oxidase bo3 (ubiquinol-8: 4 protons) (periplasm)
   4 H+ [cytosol] + 0.5 O2 [cytosol] + Ubiquinol-8 [cytosol] → H2O [cytosol] + Ubiquinone-8 [cytosol] + 4 H+ [periplasm]
   Genes: cyoB [WP_006450193_1] and cyoD [WP_006450195_1] and WP_023903133.1 and cyoA [WP_074056942_1]

4. Glycerol-3-phosphate dehydrogenase (ubiquinone-8)
   Glycerol 3-phosphate + Ubiquinone-8 → Dihydroxyacetone phosphate + Ubiquinol-8  (cytosol)
   Genes: glpD [WP_074058472_1]

5. Glucose dehydrogenase (ubiquinone-8 as acceptor)
   Ubiquinone-8 [cytosol] + D-Glucose [extracellular space] + H2O [extracellular space] → Ubiquinol-8 [cytosol] + D-Gluconate [extracellular space] + H+ [extracellular space]
   Genes: WP_074058067.1

6. Glucose dehydrogenase (ubiquinone-8 as acceptor) (periplasm)
   Ubiquinone-8 [cytosol] + D-Glucose [periplasm] + H2O [periplasm] → Ubiquinol-8 [cytosol] + D-Gluconate [periplasm] + H+ [periplasm]
   Genes: XJ27_RS12975 [WP_006452569_1] or XJ27_RS13930 [WP_043910495_1] or WP_074058067.1

7. L-Lactate dehydrogenase (ubiquinone), EC 1.1.2.3
   L-Lactate + Ubiquinone-8 → Pyruvate + Ubiquinol-8  (cytosol)
   Genes: lldD [WP_074056289_1]

8. Pyruvate oxidase
   H2O + Pyruvate + Ubiquinone-8 → Acetate + CO2 + Ubiquinol-8  (cytosol)
   Genes: WP_006451121.1

9. NADH dehydrogenase (demethylmenaquinone-8 & 0 protons)
   2-Demethylmenaquinone 8 + H+ + NADH → 2-Demethylmenaquinol 8 + NAD+  (cytosol)

10. NADPH Quinone Reductase (Ubiquinone-8)
   H+ + NADPH + Ubiquinone-8 → NADP+ + Ubiquinol-8  (cytosol)
   Genes: XJ27_RS10850 [WP_006452597_1]

11. QRr
   H+ + NADPH + Ubiquinone → NADP+ + Ubiquinol  (cytosol)
   Genes: XJ27_RS11875 [WP_006450128_1]

12. Thioredoxin reductase (NADPH), EC 1.8.1.9
   H+ + NADPH + Oxidized thioredoxin → NADP+ + Reduced thioredoxin  (cytosol)
   Genes: trxB [WP_006448848_1] or trxA [WP_006449938_1] or XJ27_RS16830 [WP_074056270_1] or ahpF [WP_074056745_1] or trxC [WP_074056950_1] or (trxA [WP_005923050_1] and trxB [WP_006448848_1]) or (trxB [WP_006448848_1] and trxC [WP_074056950_1])

13. CYO1a
   2 H+ [cytosol] + 2 Ferricytochrome c [cytosol] + Ubiquinol [cytosol] → 2 H+ [extracellular space] + 2 Ferrocytochrome c C42H53FeN8O6S2 [cytosol] + Ubiquinone [cytosol]

14. CYO1b
   0.5 O2 + 2 Ferrocytochrome c C42H53FeN8O6S2 → H2O + 2 Ferricytochrome c  (cytosol)
   Genes: coxB [WP_074056515_1] and WP_074056516.1 and XJ27_RS14015 [WP_074056517_1] and WP_074056518.1

15. CYO1 KT
   2 H+ [cytosol] + Ubiquinol-8 [cytosol] + 2 Ferricytochrome c [cytosol] → Ubiquinone-8 [cytosol] + 2 H+ [periplasm] + 2 Ferrocytochrome c C42H53FeN8O6S2 [cytosol]
   Genes: XJ27_RS06305 [WP_006449542_1] and WP_006449543.1 and petA [WP_043907856_1]

16. L-Lactate dehydrogenase (menaquinone), EC 1.1.2.3
   L-Lactate + Menaquinone 8 → Menaquinol 8 + Pyruvate  (cytosol)
   Genes: lldD [WP_074056289_1]

17. Nitrate reductase (Menaquinol-8)
   2 H+ [cytosol] + Menaquinol 8 [cytosol] + Nitrate [cytosol] → H2O [cytosol] + Menaquinone 8 [cytosol] + Nitrite [cytosol] + 2 H+ [extracellular space]

18. NADH dehydrogenase (menaquinone-8 & 0 protons)
   H+ + Menaquinone 8 + NADH → Menaquinol 8 + NAD+  (cytosol)
   Genes: wrbA [WP_074056757_1]

19. NADPH Quinone Reductase (Menaquinone-8)
   H+ + Menaquinone 8 + NADPH → Menaquinol 8 + NADP+  (cytosol)
   Genes: wrbA [WP_074056757_1]

20. Nitrite Reductase (NADH), EC 1.7.1.4
   5 H+ + 3 NADH + Nitrite → 2 H2O + 3 NAD+ + Ammonium  (cytosol)
   Genes: nirD [WP_074057492_1] and nirB [WP_074058821_1]